Tetrahydrofolate biosynthesis in Terribacillus aidingensis

Class: Cofactor biosynthesis. Proteins placed by automatic annotation (unreviewed entries).

Sub-pathway: 2-amino-4-hydroxy-6-hydroxymethyl-7,8-dihydropteridine diphosphate from 7,8-dihydroneopterin triphosphate
Step 3 of 4: dihydroneopterin aldolase (EC 4.1.2.25). Genes: SAMN05421503_3508 (A0A285P9Q8)
  7,8-dihydroneopterin = 6-hydroxymethyl-7,8-dihydropterin + glycolaldehyde [RHEA:10540]
Step 4 of 4: 2-amino-4-hydroxy-6-hydroxymethyldihydropteridine diphosphokinase (EC 2.7.6.3). Genes: SAMN05421503_3507 (A0A285PDE0)
  6-hydroxymethyl-7,8-dihydropterin + ATP = (7,8-dihydropterin-6-yl)methyl diphosphate + AMP + H(+) [RHEA:11412]

Sub-pathway: 7,8-dihydrofolate from 2-amino-4-hydroxy-6-hydroxymethyl-7,8-dihydropteridine diphosphate and 4-aminobenzoate
Step 1 of 2: dihydropteroate synthase (EC 2.5.1.15). Genes: SAMN05421503_3509 (A0A285P8V2)
  (7,8-dihydropterin-6-yl)methyl diphosphate + 4-aminobenzoate = 7,8-dihydropteroate + diphosphate [RHEA:19949]

Sub-pathway: 5,6,7,8-tetrahydrofolate from 7,8-dihydrofolate
Step 1 of 1: dihydrofolate reductase (EC 1.5.1.3). Genes: SAMN05421503_1652 (A0A285NRL2)
  (6S)-5,6,7,8-tetrahydrofolate + NADP(+) = 7,8-dihydrofolate + NADPH + H(+) [RHEA:15009]
